Organism: Digitaria exilis
Source: MapMan bin assignment (PLAZA 5.0)

Component APC3 (1):
Dexi4B01G0017470

Component APC7 (2):
Dexi3A01G0011480, Dexi3B01G0011560

Component APC8 (2):
Dexi1A01G0022330, Dexi1B01G0021140

MapMan bin: Cell cycle organisation > mitosis and meiosis > metaphase to anaphase transition > Anaphase-Promoting Complex/Cyclosome (APC/C)-dependent ubiquitination > APC/C E3 ubiquitin protein ligase complex > arc lamp subcomplex
Identifier: 13.3.3.1.1.2
Parent bin: Cell cycle organisation > mitosis and meiosis > metaphase to anaphase transition > Anaphase-Promoting Complex/Cyclosome (APC/C)-dependent ubiquitination > APC/C E3 ubiquitin protein ligase complex
Child terms with annotated genes: Cell cycle organisation > mitosis and meiosis > metaphase to anaphase transition > Anaphase-Promoting Complex/Cyclosome (APC/C)-dependent ubiquitination > APC/C E3 ubiquitin protein ligase complex > arc lamp subcomplex > component APC3 (1); Cell cycle organisation > mitosis and meiosis > metaphase to anaphase transition > Anaphase-Promoting Complex/Cyclosome (APC/C)-dependent ubiquitination > APC/C E3 ubiquitin protein ligase complex > arc lamp subcomplex > component APC7 (2); Cell cycle organisation > mitosis and meiosis > metaphase to anaphase transition > Anaphase-Promoting Complex/Cyclosome (APC/C)-dependent ubiquitination > APC/C E3 ubiquitin protein ligase complex > arc lamp subcomplex > component APC8 (2)
